Biotin metabolism - Brevundimonas subvibrioides
KEGG pathway bsb00780
Organism: Brevundimonas subvibrioides (Prokaryotes > Bacteria > Alphaproteobacteria > Brevundimonas)
Derived from the reference map by orthology, which does not show that the pathway is active here.
Class: Metabolism > Metabolism of cofactors and vitamins

Biotin (vitamin H or vitamin B7) is the essential cofactor of biotin-dependent carboxylases, such as pyruvate carboxylase and acetyl-CoA carboxylase. Mammals cannot synthesize biotin, while in bacteria, fungi, and plants it is synthesized from pimelate thioester through different pathways. In E. coli and many organisms, pimelate thioester is derived from malonyl-ACP. The pathway starts with the methylation to malonyl-ACP methyl ester, followed by the fatty acid chain elongation cycle to form pimeloyl-ACP methyl ester, which is then demethylated to form pimeloyl-ACP. Pimeloyl-ACP is converted to biotin through the final four steps in the biotin bicyclic ring assembly, which are conserved among biotin-producing organisms. In B. subtilis, biotin is derived from pimeloyl-ACP formed by oxidative cleavage of long-chain acyl-ACPs. Some bacteria synthesize biotin from pimeloyl-CoA derived from pimelate. Biotin is covalently attached to biotin-dependent carboxylase by biotin protein ligase, also known as holocarboxylase synthase in mammals, to form an active holocarboxylase. After degradation of the biotinylated carboxylase into biocytin, it is further degraded by biotinidase to release free biotin, which is recycled in holocarboxylase synthesis. Biotin is catabolized by beta-oxidation of the valeric acid side chain or oxidation of sulfur in the heterocyclic ring.

Biotin biosynthesis, pimeloyl-ACP/CoA => biotin (module M00123, complete in this genome)
Step 1: Pimeloyl-[acyl-carrier protein] => 8-Amino-7-oxononanoate. Pimeloyl-[acyl-carrier protein] + L-Alanine <=> 8-Amino-7-oxononanoate + Acyl-carrier protein + CO2 (R10124, EC 2.3.1.47). Catalysed by 8-amino-7-oxononanoate synthase: Bresu_2822.
Step 2: New starting compound: Pimeloyl-CoA => 8-Amino-7-oxononanoate. Pimeloyl-CoA + L-Alanine <=> 8-Amino-7-oxononanoate + CoA + CO2 (R03210, EC 2.3.1.47). Catalysed by 8-amino-7-oxononanoate synthase: Bresu_2822.
Step 3: 8-Amino-7-oxononanoate => 7,8-Diaminononanoate. S-Adenosyl-L-methionine + 8-Amino-7-oxononanoate <=> S-Adenosyl-4-methylthio-2-oxobutanoate + 7,8-Diaminononanoate (R03231, EC 2.6.1.62). Catalysed by adenosylmethionine---8-amino-7-oxononanoate aminotransferase: Bresu_2820.
Step 4: 7,8-Diaminononanoate => Dethiobiotin. ATP + 7,8-Diaminononanoate + CO2 <=> ADP + Orthophosphate + Dethiobiotin (R03182, EC 6.3.3.3). Catalysed by dethiobiotin synthetase: Bresu_2821.
Step 5: Dethiobiotin => Biotin. Dethiobiotin + Sulfur donor + 2 S-Adenosyl-L-methionine + 2 e- + 2 H+ <=> Biotin + 2 L-Methionine + 2 5'-Deoxyadenosine (R01078, EC 2.8.1.6). Catalysed by biotin synthase: Bresu_0036.

Pimeloyl-ACP biosynthesis, BioC-BioH pathway, malonyl-ACP => pimeloyl-ACP (module M00572, partly present)
Step 1: Malonyl-[acyl-carrier protein] => Malonyl-[acp] methyl ester. Reaction R09543. No gene is listed for this step.
Step 2: Malonyl-[acp] methyl ester => 3-Ketoglutaryl-[acp] methyl ester. Malonyl-[acp] methyl ester + Malonyl-[acyl-carrier protein] <=> 3-Ketoglutaryl-[acp] methyl ester + CO2 + Acyl-carrier protein (R10115, EC 2.3.1.179, 2.3.1.41). Catalysed by 3-oxoacyl-[acyl-carrier-protein] synthase I: Bresu_0580; 3-oxoacyl-[acyl-carrier-protein] synthase II: Bresu_2592.
Step 3: 3-Ketoglutaryl-[acp] methyl ester => 3-Hydroxyglutaryl-[acp] methyl ester. 3-Ketoglutaryl-[acp] methyl ester + NADPH + H+ <=> 3-Hydroxyglutaryl-[acp] methyl ester + NADP+ (R10116, EC 1.1.1.100). Catalysed by 3-oxoacyl-[acyl-carrier protein] reductase: Bresu_2894, Bresu_2595, Bresu_2029.
Step 4: 3-Hydroxyglutaryl-[acp] methyl ester => Enoylglutaryl-[acp] methyl ester. 3-Hydroxyglutaryl-[acp] methyl ester <=> Enoylglutaryl-[acp] methyl ester + H2O (R10117, EC 4.2.1.59). Catalysed by 3-hydroxyacyl-[acyl-carrier-protein] dehydratase: Bresu_2488.
Step 5: Enoylglutaryl-[acp] methyl ester => Glutaryl-[acp] methyl ester. Enoylglutaryl-[acp] methyl ester + NADPH + H+ <=> Glutaryl-[acp] methyl ester + NADP+ (R10118, EC 1.3.1.10). Catalysed by enoyl-[acyl-carrier protein] reductase I: Bresu_0582.
Step 6: Glutaryl-[acp] methyl ester => 3-Ketopimeloyl-[acp] methyl ester. Glutaryl-[acp] methyl ester + Malonyl-[acyl-carrier protein] <=> 3-Ketopimeloyl-[acp] methyl ester + CO2 + Acyl-carrier protein (R10119, EC 2.3.1.179, 2.3.1.41). Catalysed by 3-oxoacyl-[acyl-carrier-protein] synthase I: Bresu_0580; 3-oxoacyl-[acyl-carrier-protein] synthase II: Bresu_2592.
Step 7: 3-Ketopimeloyl-[acp] methyl ester => 3-Hydroxypimeloyl-[acp] methyl ester. 3-Ketopimeloyl-[acp] methyl ester + NADPH + H+ <=> 3-Hydroxypimeloyl-[acp] methyl ester + NADP+ (R10120, EC 1.1.1.100). Catalysed by 3-oxoacyl-[acyl-carrier protein] reductase: Bresu_2894, Bresu_2595, Bresu_2029.
Step 8: 3-Hydroxypimeloyl-[acp] methyl ester => Enoylpimeloyl-[acp] methyl ester. 3-Hydroxypimeloyl-[acp] methyl ester <=> Enoylpimeloyl-[acp] methyl ester + H2O (R10121, EC 4.2.1.59). Catalysed by 3-hydroxyacyl-[acyl-carrier-protein] dehydratase: Bresu_2488.
Step 9: Enoylpimeloyl-[acp] methyl ester => Pimeloyl-[acyl-carrier protein] methyl ester. Enoylpimeloyl-[acp] methyl ester + NADPH + H+ <=> Pimeloyl-[acyl-carrier protein] methyl ester + NADP+ (R10122, EC 1.3.1.10). Catalysed by enoyl-[acyl-carrier protein] reductase I: Bresu_0582.
Step 10: Pimeloyl-[acyl-carrier protein] methyl ester => Pimeloyl-[acyl-carrier protein]. Reaction R09725. No gene is listed for this step.

Further reactions
- 8-Amino-7-(carboxyamino)nonanoate => Dethiobiotin. 8-Amino-7-(carboxyamino)nonanoate + ATP <=> Dethiobiotin + ADP + Orthophosphate (R12934, EC 6.3.3.3). Catalysed by dethiobiotin synthetase: Bresu_2821.
- Biotin => Biotinyl-5'-AMP. ATP + Biotin <=> Diphosphate + Biotinyl-5'-AMP (R01074, EC 6.3.4.15). Catalysed by BirA family transcriptional regulator, biotin operon repressor / biotin---[acetyl-CoA-carboxylase] ligase: Bresu_1953.
- Biotinyl-5'-AMP => Holo-[carboxylase]. Biotinyl-5'-AMP + Apo-[carboxylase] <=> AMP + Holo-[carboxylase] (R05145, EC 6.3.4.15). Catalysed by BirA family transcriptional regulator, biotin operon repressor / biotin---[acetyl-CoA-carboxylase] ligase: Bresu_1953.

Modules complete in this genome
- Biotin biosynthesis, pimeloyl-ACP/CoA => biotin (M00123)
